One subsystem of EMBL GEMs Spiribacter curvatus UAH SP71, a genome-scale metabolic model of Spiribacter curvatus UAH SP71: 20 reactions and 19 genes.
The model file names no subsystems; reactions are grouped by the subsystem or pathway that their identifiers have in BiGG, VMH, KEGG or MetaCyc, so a group may be only a fragment of its pathway.

- 4-Aminobutanoate + 2-Oxoglutarate → L-Glutamate + Succinic semialdehyde in the cytosol. 4-aminobutyrate transaminase (EC 2.6.1.19), encoded by WP_023365711.1.
- Acetyl-CoA + L-Glutamate → N-Acetyl-L-glutamate + CoA + H+ in the cytosol. N-acetylglutamate synthase (EC 2.3.1.1), encoded by WP_023367682.1 or WP_023368323.1.
- N-Acetyl-L-glutamate + ATP → N-Acetyl-L-glutamyl 5-phosphate + ADP in the cytosol. Acetylglutamate kinase (EC 2.7.2.8), encoded by WP_023365187.1.
- N-Acetyl-L-glutamate 5-semialdehyde + NADP+ + Phosphate ⇌ N-Acetyl-L-glutamyl 5-phosphate + H+ + NADPH in the cytosol. N-acetyl-g-glutamyl-phosphate reductase (EC 1.2.1.38), encoded by WP_023368062.1.
- N2-Acetyl-L-ornithine + 2-Oxoglutarate ⇌ N-Acetyl-L-glutamate 5-semialdehyde + L-Glutamate in the cytosol. Acetylornithine transaminase (EC 2.6.1.11), encoded by WP_041382447.1.
- ATP + L-Glutamate → ADP + L-Glutamate 5-phosphate in the cytosol. Glutamate 5-kinase (EC 2.7.2.11), encoded by WP_023367662.1.
- L-Glutamate 5-phosphate + H+ + NADPH → L-Glutamate 5-semialdehyde + NADP+ + Phosphate in the cytosol. Glutamate-5-semialdehyde dehydrogenase (EC 1.2.1.41), encoded by WP_023367848.1.
- L-Glutamate 5-semialdehyde → 1-Pyrroline-5-carboxylate + H+ + H2O in the cytosol. L-glutamate 5-semialdehyde dehydratase (spontaneous), spontaneous (no gene).
- 1-Pyrroline-5-carboxylate + 2 H2O + NAD+ → L-Glutamate + H+ + NADH in the cytosol. 1-pyrroline-5-carboxylate dehydrogenase (EC 1.5.1.12), encoded by WP_076742124.1.
- 1-Pyrroline-5-carboxylate + 2 H+ + NADPH → NADP+ + L-Proline in the cytosol. Pyrroline-5-carboxylate reductase (EC 1.5.1.2), encoded by WP_023365404.1.
- FAD + L-Proline → 1-Pyrroline-5-carboxylate + FADH2 + H+ in the cytosol. Proline dehydrogenase (EC 1.5.99.8), encoded by WP_076742124.1.
- H2O + NAD+ + Succinic semialdehyde → 2 H+ + NADH + Succinate in the cytosol. Succinate-semialdehyde dehydrogenase (NAD) (EC 1.2.1.24), encoded by WP_023365715.1 or WP_041381557.1.
- H2O + NADP+ + Succinic semialdehyde → 2 H+ + NADPH + Succinate in the cytosol. Succinate-semialdehyde dehydrogenase (NADP) (EC 1.2.1.79), encoded by WP_023365715.1 or WP_077176289.1.
- N2-Acetyl-L-ornithine + H2O → Acetate + Ornithine in the cytosol. Acetylornithine deacetylase (EC 3.5.1.16), no gene assigned.
- Carbamoyl phosphate + Ornithine ⇌ L-Citrulline + H+ + Phosphate in the cytosol. Ornithine carbamoyltransferase (EC 2.1.3.3), encoded by WP_023367591.1.
- L-Aspartate + ATP + L-Citrulline → AMP + N(omega)-(L-Arginino)succinate + H+ + Diphosphate in the cytosol. Argininosuccinate synthase (EC 6.3.4.5), encoded by WP_023365738.1.
- N(omega)-(L-Arginino)succinate ⇌ L-Arginine + Fumarate in the cytosol. Argininosuccinate lyase (EC 4.3.2.1), encoded by WP_041381910.1.
- Ornithine → Ammonium + L-Proline in the cytosol. Ornithine cyclodeaminase (EC 4.3.1.12), encoded by WP_023365129.1.
- 2 ATP + L-Glutamine + H2O + Bicarbonate → 2 ADP + Carbamoyl phosphate + L-Glutamate + 2 H+ + Phosphate in the cytosol. Carbamoyl-phosphate synthase (glutamine-hydrolysing) (EC 6.3.5.5), encoded by WP_023365965.1 or WP_041381627.1 or (WP_023365965.1 and WP_041381627.1).
- 2-Oxoglutarate + Putrescine → 4-Aminobutanal + L-Glutamate in the cytosol. Putrescine Transaminase (EC 2.6.1.82), encoded by WP_023365711.1.

Genes: WP_023365711.1, WP_023365187.1, WP_023367682.1, WP_023368323.1, WP_041382447.1, WP_023368062.1, WP_041381910.1, WP_023365738.1, WP_023365965.1, WP_041381627.1, WP_023367848.1, WP_023367662.1, WP_023367591.1, WP_023365129.1, WP_076742124.1, WP_023365404.1, WP_023365715.1, WP_041381557.1, WP_077176289.1

Subsystem: Arginine and proline metabolism